# Lipid metabolism > sphingolipid metabolism > complex sphingolipid biosynthesis > glycosylinositol phosphorylceramide (GIPC) biosynthesis > inositol phosphorylceramide synthase (IPCS)

Organism: Arabidopsis thaliana
Source: MapMan bin assignment (MapMan store resource 532)

Genes assigned to this bin (3):
- AtIPCS1 (Inositol phosphorylceramide synthase 1)
- AtIPCS2 (Inositol phosphorylceramide synthase 2)
- AtIPCS3 (Inositol phosphorylceramide synthase 3)

Identifier: 5.4.3.3.1
Parent bin: Lipid metabolism > sphingolipid metabolism > complex sphingolipid biosynthesis > glycosylinositol phosphorylceramide (GIPC) biosynthesis
